MapMan bin: Protein biosynthesis > ribosome biogenesis > large ribosomal subunit (LSU) > LSU processome > pre-60S ribosomal subunit nuclear assembly > regulatory GTPase (NOG1)
Species: Spirodela polyrhiza
Database: MapMan bin assignment (PLAZA 5.0)
Identifier: 17.1.2.2.1.14
Parent bin: Protein biosynthesis > ribosome biogenesis > large ribosomal subunit (LSU) > LSU processome > pre-60S ribosomal subunit nuclear assembly

Genes assigned to this bin (1):
- Spipo8G0069100
